Cysteine biosynthesis in Dehalobacterium formicoaceticum DMC

Genome GCF_002224645.1 (Clostridia); 2 of 8 orthologous groups present.

- CysE, Serine acetyltransferase (COG1045; EC 2.3.1.30): CEQ75_RS05570 (WP_089609449.1, 225 aa)
  L-serine + acetyl-CoA = O-acetyl-L-serine + CoA
- CysK, Cysteine synthase (COG0031; EC 2.5.1.47): CEQ75_RS01465 (WP_089608764.1, 337 aa), CEQ75_RS14855 (WP_089611893.1, 299 aa), CEQ75_RS17915 (WP_089612384.1, 309 aa)
  O-acetyl-L-serine + hydrogen sulfide = L-cysteine + acetate
Not found in this genome: CysN (COG2895), MET3 (COG2046), CysC (COG0529), CysH (COG0175), CysJ (COG0369), CysI (COG0155)
